L-valine biosynthesis in Acidithiobacillus caldus SM-1

Class: Amino-acid biosynthesis. Proteins placed by automatic annotation (unreviewed entries).

Sub-pathway: L-valine from pyruvate
Step 1 of 4: acetolactate synthase (EC 2.2.1.6). Genes: Atc_1765 (F9ZP26), Atc_1766 (F9ZP27)
  2 pyruvate + H(+) = (2S)-2-acetolactate + CO2 [RHEA:25249]
Step 2 of 4: ketol-acid reductoisomerase (NADP(+)) (EC 1.1.1.86); ketol-acid reductoisomerase [NAD(P)(+)] (EC 1.1.1.383). Genes: ilvC (Atc_1764, F9ZP25)
  (2R)-2,3-dihydroxy-3-methylbutanoate + NADP(+) = (2S)-2-acetolactate + NADPH + H(+) [RHEA:22068]
  (2R,3R)-2,3-dihydroxy-3-methylpentanoate + NADP(+) = (S)-2-ethyl-2-hydroxy-3-oxobutanoate + NADPH + H(+) [RHEA:13493]
Step 3 of 4: dihydroxy-acid dehydratase (EC 4.2.1.9). Genes: ilvD (Atc_1044, F9ZLA7), ilvD (Atc_0816, F9ZLY3)
  (2R)-2,3-dihydroxy-3-methylbutanoate = 3-methyl-2-oxobutanoate + H2O [RHEA:24809]
  (2R,3R)-2,3-dihydroxy-3-methylpentanoate = (S)-3-methyl-2-oxopentanoate + H2O [RHEA:27694]
Step 4 of 4: branched-chain-amino-acid transaminase (EC 2.6.1.42). Genes: ilvE (Atc_1972, F9ZQ22)
  L-leucine + 2-oxoglutarate = 4-methyl-2-oxopentanoate + L-glutamate [RHEA:18321]
  L-valine + 2-oxoglutarate = 3-methyl-2-oxobutanoate + L-glutamate [RHEA:24813]
  L-isoleucine + 2-oxoglutarate = (S)-3-methyl-2-oxopentanoate + L-glutamate [RHEA:24801]
